MapMan bin: DNA damage response > nucleotide excision repair (NER) > multi-functional TFIIh complex > core module > subunit TFB5
Species: Cucumis sativus
Database: MapMan bin assignment (MapMan store resource 536)
Identifier: 14.6.3.2.7
Parent bin: DNA damage response > nucleotide excision repair (NER) > multi-functional TFIIh complex > core module

Genes assigned to this bin (1):
- csav3_3g003270
